Organism: Arabidopsis thaliana
Source: MapMan bin assignment (Mercator4 X4, Ensembl Plants 39)

Genes assigned to this bin (1):
- AT1G45332 (Translation elongation factor EFG/EF2 protein)

MapMan bin: Protein biosynthesis > organelle translation machineries > translation elongation > EF-G elongation factor
Identifier: 17.6.4.3
Parent bin: Protein biosynthesis > organelle translation machineries > translation elongation
